One subsystem of Path2Models BMID000000141763, a genome-scale metabolic model of Leishmania major strain Friedlin: 15 reactions and 46 genes.
The model assigns no subsystems; reactions are grouped by the KEGG pathway of their KEGG reaction, so a group may be only a fragment of its pathway. Arrows are two-way because the pipeline did not curate directions.

1. D-fructose-1,6-bisphosphate D-glyceraldehyde-3-phosphate-lyase (glycerone-phosphate-forming), EC 4.1.2.13
   D-fructofuranose 1,6-bisphosphate(4-) <-> D-glyceraldehyde 3-phosphate + glycerone phosphate  (intracellular)
   Genes: ALD [LMJF_36_1260] or MetaCyc_G3IU_601_MONOMER

2. ATP:glycerone phosphotransferase, EC 2.7.1.29
   H(+) + ADP + glycerone phosphate <-> ATP + glycerone  (intracellular)
   Genes: LMJF_10_0420 or MetaCyc_G3IU_7325_MONOMER

3. D-Fructose-1,6-bisphosphate 1-phosphohydrolase, EC 3.1.3.11
   H2O + D-fructofuranose 1,6-bisphosphate(4-) <-> beta-D-fructofuranose 6-phosphate(2-) + phosphate  (intracellular)
   Genes: FBP [LMJF_04_1160] or MetaCyc_G3IU_8083_MONOMER

4. ATP:D-fructose-6-phosphate 1-phosphotransferase, EC 2.7.1.11
   H(+) + D-fructofuranose 1,6-bisphosphate(4-) + ADP <-> ATP + beta-D-fructofuranose 6-phosphate(2-)  (intracellular)
   Genes: FBP [LMJF_04_1160] or MetaCyc_G3IU_3322_MONOMER

5. Acetate:CoA ligase (AMP-forming), EC 6.2.1.1
   diphosphate(3-) + AMP + acetyl-CoA(4-) <-> CoA + acetate + ATP  (intracellular)
   Genes: LMJF_23_0540 or LMJF_23_0710 or MetaCyc_G3IU_5121_MONOMER or MetaCyc_G3IU_5093_MONOMER

6. (S)-malate:NAD+ oxidoreductase, EC 1.1.1.299, 1.1.1.37, 1.1.1.38
   H(+) + NADH(2-) + oxaloacetate <-> NAD(+) + (S)-malate  (intracellular)
   Genes: gMDH [LMJF_19_0710] or cMDH [LMJF_28_2860] or LMJF_34_0130 or LMJF_34_0140 or LMJF_34_0150 or mMDH [LMJF_34_0160] or MetaCyc_G3IU_1743_MONOMER or MetaCyc_G3IU_1742_MONOMER or MetaCyc_G3IU_1741_MONOMER or MetaCyc_G3IU_1740_MONOMER

7. 3-Phospho-D-glycerate:NAD+ 2-oxidoreductase, EC 1.1.1.95
   H(+) + NADH(2-) + 3-phospho-hydroxypyruvate <-> 3-phospho-D-glycerate + NAD(+)  (intracellular)
   Genes: MetaCyc_G3IU_8294_MONOMER

8. 2-Phospho-D-glycerate 2,3-phosphomutase, EC 5.4.2.1, 5.4.2.4
   3-phospho-D-glycerate <-> 2-phospho-D-glycerate  (intracellular)
   Genes: LMJF_08_0060 or PGAM [LMJF_36_6650] or MetaCyc_G3IU_309_MONOMER or MetaCyc_G3IU_1885_MONOMER or MetaCyc_G3IU_40_MONOMER or MetaCyc_G3IU_3665_MONOMER or MetaCyc_G3IU_7680_MONOMER

9. 2-phospho-D-glycerate hydro-lyase (phosphoenolpyruvate-forming), EC 4.2.1.11
   H2O + phosphoenolpyruvate <-> 2-phospho-D-glycerate  (intracellular)
   Genes: ENOL [LMJF_14_1160] or MetaCyc_G3IU_6650_MONOMER

10. pyruvate:ferredoxin 2-oxidoreductase (CoA-acetylating), EC 1.2.7.-, 1.2.7.1
   H(+) + CO(2) + reduced ferredoxin + acetyl-CoA(4-) <-> CoA + oxidized ferredoxin + pyruvate  (intracellular)
   Genes: LMJF_18_1380 or LMJF_21_0550 or LMJF_25_1710 or LMJF_31_2640 or LMJF_31_2650 or GCVL-2 [LMJF_32_3310] or LMJF_36_2660

11. ATP:pyruvate,water phosphotransferase, EC 2.7.9.2
   H2O + pyruvate + ATP <-> 2 H(+) + AMP + phosphoenolpyruvate + phosphate  (intracellular)
   Genes: LMJF_35_0020 or LMJF_35_0030

12. O-phospho-L-serine phosphohydrolase, EC 3.1.3.2, 3.1.3.26, 3.1.3.3, 3.1.3.8
   H2O + O-phospho-L-serine <-> L-serine + phosphate  (intracellular)

13. 5,10-Methylenetetrahydrofolate:glycine hydroxymethyltransferase, EC 2.1.2.1
   (6R)-5,10-methylenetetrahydrofolate + H2O + glycine <-> L-serine + (6S)-5,6,7,8-tetrahydrofolate  (intracellular)
   Genes: SHMT-S [LMJF_14_1320] or SHMT-L [LMJF_28_2370] or GCVT1 [LMJF_36_3800] or GCVT-2 [LMJF_36_3810] or MetaCyc_G3IU_3651_MONOMER or MetaCyc_G3IU_6634_MONOMER

14. L-Serine:glyoxylate aminotransferase, EC 2.6.1.45
   L-serine + glyoxylate <-> glycine + 3-hydroxypyruvate  (intracellular)
   Genes: SHMT-S [LMJF_14_1320] or SHMT-L [LMJF_28_2370]

15. 3-Phosphoserine:2-oxoglutarate aminotransferase, EC 2.6.1.52
   2-oxoglutarate + O-phospho-L-serine <-> 3-phospho-hydroxypyruvate + L-glutamate  (intracellular)

Subsystem: Methane metabolism